Organism: Chlamydomonas reinhardtii
Source: MapMan bin assignment (PLAZA 5.0)

Lactoyl-glutathione lyase (1):
CHLRE_04g216100v5

Hydroxy-acyl-glutathione hydrolase (3):
CHLRE_06g276350v5, CHLRE_06g276450v5, CHLRE_12g557700v5

MapMan bin: Cellular respiration > glycolysis > methylglyoxal degradation
Identifier: 2.1.2
Parent bin: Cellular respiration > glycolysis
Child terms with annotated genes: Cellular respiration > glycolysis > methylglyoxal degradation > lactoyl-glutathione lyase (GLX1) (1); Cellular respiration > glycolysis > methylglyoxal degradation > hydroxy-acyl-glutathione hydrolase (GLX2) (3)
